A KEGG organism pathway
Organism: Lethenteron reissneri (Far Eastern brook lamprey) (Eukaryotes > Animals > other Vertebrates > Jawless fishes)
Derived from the reference map by orthology, which does not show that the pathway is active here.

## Reaction sequence 1
1) L-Arginine <=> Guanidinoacetate. L-Arginine + Glycine <=> L-Ornithine + Guanidinoacetate (R00565, EC 2.1.4.1). Catalysed by glycine amidinotransferase: 133346736.
2) Guanidinoacetate => Creatine. S-Adenosyl-L-methionine + Guanidinoacetate <=> S-Adenosyl-L-homocysteine + Creatine (R01883, EC 2.1.1.2). Catalysed by guanidinoacetate N-methyltransferase: 133355045, 133349902.
3) Creatine => Phosphocreatine. ATP + Creatine <=> ADP + Phosphocreatine (R01881, EC 2.7.3.2). Catalysed by creatine kinase: 133346687, 133362721, 133354992; creatine kinase M-type: 133342337, 133347076.
4) Phosphocreatine => Creatinine. Phosphocreatine <=> Creatinine + Orthophosphate (R07420). Non-enzymatic.

## Reaction sequence 2
1) L-Glutamate => L-Glutamyl 5-phosphate. ATP + L-Glutamate <=> ADP + L-Glutamyl 5-phosphate (R00239, EC 2.7.2.11). Catalysed by delta-1-pyrroline-5-carboxylate synthetase: ALDH18A1 (133340234).
2) L-Glutamyl 5-phosphate => L-Glutamate 5-semialdehyde. L-Glutamate 5-semialdehyde + Orthophosphate + NADP+ <=> L-Glutamyl 5-phosphate + NADPH + H+ (R03313, EC 1.2.1.41). Catalysed by delta-1-pyrroline-5-carboxylate synthetase: ALDH18A1.
3) L-Glutamate 5-semialdehyde <=> (S)-1-Pyrroline-5-carboxylate. L-Glutamate 5-semialdehyde <=> (S)-1-Pyrroline-5-carboxylate + H2O (R03314). Non-enzymatic.
4) (S)-1-Pyrroline-5-carboxylate <=> L-Proline. L-Proline + NADP+ <=> (S)-1-Pyrroline-5-carboxylate + NADPH + H+ (R01251, EC 1.5.1.2). Catalysed by pyrroline-5-carboxylate reductase: 133357975, PYCR3 (133355630).

## Reaction sequence 3
1) L-Arginine => L-Ornithine. L-Arginine + H2O <=> L-Ornithine + Urea (R00551, EC 3.5.3.1). Catalysed by arginase: 133347100.
2) L-Ornithine => Putrescine. L-Ornithine <=> Putrescine + CO2 (R00670, EC 4.1.1.17). Catalysed by ornithine decarboxylase: 133352875, 133352876, 133352915, 133340927.

## Reaction sequence 4 (genes listed for only part of it)
1) Putrescine => N-Acetylputrescine. Reaction R01156. No gene is listed for this step.
2) N-Acetylputrescine => N4-Acetylaminobutanal. N-Acetylputrescine + H2O + Oxygen <=> N4-Acetylaminobutanal + Ammonia + Hydrogen peroxide (R04025, EC 1.4.3.4). Catalysed by monoamine oxidase: 133344693, 133347289.
3) N4-Acetylaminobutanal => 4-Acetamidobutanoate. N4-Acetylaminobutanal + NAD+ + H2O <=> 4-Acetamidobutanoate + NADH + H+ (R05050, EC 1.2.1.3). Catalysed by aldehyde dehydrogenase (NAD+): 133348531, ALDH16A1 (133342108); aldehyde dehydrogenase family 9 member A1: ALDH9A1 (133341845); aldehyde dehydrogenase family 7 member A1: ALDH7A1 (133343748).
4) 4-Acetamidobutanoate => 4-Aminobutanoate. Reaction R01987. No gene is listed for this step.

## Reaction sequence 5 (genes listed for only part of it)
1) L-Ornithine <=> L-Glutamate 5-semialdehyde. L-Ornithine + 2-Oxoglutarate <=> L-Glutamate 5-semialdehyde + L-Glutamate (R00667, EC 2.6.1.13). Catalysed by ornithine--oxo-acid transaminase: OAT (133345462).
2) L-Glutamate 5-semialdehyde <=> (S)-1-Pyrroline-5-carboxylate. L-Glutamate 5-semialdehyde <=> (S)-1-Pyrroline-5-carboxylate + H2O (R03314). Non-enzymatic.
3) (S)-1-Pyrroline-5-carboxylate <=> L-Proline. L-Proline + NAD+ <=> (S)-1-Pyrroline-5-carboxylate + NADH + H+ (R01248, EC 1.5.1.2). Catalysed by pyrroline-5-carboxylate reductase: 133357975, PYCR3. Alternatively: Reaction R01251 (133357975, PYCR3), as in step 4 of reaction sequence 2.
4) L-Proline => (S)-1-Pyrroline-5-carboxylate. Reaction R01253. No gene is listed for this step.

## Reaction sequence 6 (genes listed for only part of it)
1) L-Arginine => Agmatine. Reaction R00566. No gene is listed for this step.
2) Agmatine => Putrescine. Reaction R01157. No gene is listed for this step.
3) New starting compound: S-Adenosyl-L-methionine => S-Adenosylmethioninamine. S-Adenosyl-L-methionine + H+ <=> S-Adenosylmethioninamine + CO2 (R00178, EC 4.1.1.50). Catalysed by S-adenosylmethionine decarboxylase: 133360605, 133360855.
4) S-Adenosylmethioninamine + Putrescine => Spermidine. S-Adenosylmethioninamine + Putrescine <=> 5'-Methylthioadenosine + Spermidine (R01920, EC 2.5.1.16). Catalysed by spermidine synthase: SRM (133348598).

## Further reactions
L-Glutamate 5-semialdehyde => L-Glutamate. L-Glutamate 5-semialdehyde + NADP+ + H2O <=> L-Glutamate + NADPH + H+ (R13148, EC 1.2.1.88). Catalysed by 1-pyrroline-5-carboxylate dehydrogenase: ALDH4A1 (133351156).
L-Arginine => N(omega)-Hydroxyarginine. L-Arginine + Oxygen + NADPH + H+ <=> N(omega)-Hydroxyarginine + NADP+ + H2O (R00558, EC 1.14.13.39). Catalysed by nitric-oxide synthase, brain: 133348491, 133348734, 133348736.
N(omega)-Hydroxyarginine => Nitric oxide. NADPH + 2 N(omega)-Hydroxyarginine + 2 Oxygen + H+ <=> NADP+ + 2 Nitric oxide + 2 L-Citrulline + 2 H2O (R00111, EC 1.14.13.39). Catalysed by nitric-oxide synthase, brain: 133348491, 133348734, 133348736.
4-Guanidinobutanoate <=> 4-Aminobutanoate. 4-Guanidinobutanoate + H2O <=> 4-Aminobutanoate + Urea (R01990, EC 3.5.3.7). Catalysed by taurocyamine/4-guanidinobutanoate/3-guanidinopropanoate hydrolase: AGMAT (133352523).
4-Aminobutanoate => 4-Guanidinobutanoate. L-Arginine + 4-Aminobutanoate <=> L-Ornithine + 4-Guanidinobutanoate (R01989, EC 2.1.4.1). Catalysed by glycine amidinotransferase: 133346736.
4-Aminobutanoate => Homocarnosine. Homocarnosine + H2O <=> 4-Aminobutanoate + L-Histidine (R01992, EC 3.4.13.18). Catalysed by cytosolic nonspecific dipeptidase: 133354783, 133354921.
Putrescine => 4-Aminobutyraldehyde. Putrescine + Oxygen + H2O <=> 4-Aminobutyraldehyde + Ammonia + Hydrogen peroxide (R01151, EC 1.4.3.22). Catalysed by diamine oxidase: 133345887, 133345892, 133345893.
4-Aminobutyraldehyde => 4-Aminobutanoate. 4-Aminobutyraldehyde + NADP+ + H2O <=> 4-Aminobutanoate + NADPH + H+ (R01986, EC 1.2.1.3). Catalysed by aldehyde dehydrogenase (NAD+): 133348531, ALDH16A1; aldehyde dehydrogenase family 9 member A1: ALDH9A1; aldehyde dehydrogenase family 7 member A1: ALDH7A1.
4-Aminobutyraldehyde => 4-Aminobutanoate. 4-Aminobutyraldehyde + NAD+ + H2O <=> 4-Aminobutanoate + NADH + H+ (R02549, EC 1.2.1.3). Catalysed by aldehyde dehydrogenase (NAD+): 133348531, ALDH16A1; aldehyde dehydrogenase family 9 member A1: ALDH9A1; aldehyde dehydrogenase family 7 member A1: ALDH7A1.
Putrescine => N-Acetylputrescine. Acetyl-CoA + Putrescine <=> CoA + N-Acetylputrescine (R01154, EC 2.3.1.57). Catalysed by diamine N-acetyltransferase: 133347398.
Spermine => Spermidine. Spermine + Oxygen + H2O <=> Spermidine + 3-Aminopropanal + Hydrogen peroxide (R09076, EC 1.5.3.16). Catalysed by spermine oxidase: SMOX (133345557).
L-Glutamate 5-semialdehyde => L-Glutamate. L-Glutamate 5-semialdehyde + NAD+ + H2O <=> L-Glutamate + NADH + H+ (R00245, EC 1.2.1.88). Catalysed by 1-pyrroline-5-carboxylate dehydrogenase: ALDH4A1.
(S)-1-Pyrroline-5-carboxylate => L-Glutamate. (S)-1-Pyrroline-5-carboxylate + NAD+ + 2 H2O <=> L-Glutamate + NADH + H+ (R00707, EC 1.2.1.88). Catalysed by 1-pyrroline-5-carboxylate dehydrogenase: ALDH4A1.
L-Proline => Hydroxyproline. L-Proline + 2-Oxoglutarate + Oxygen <=> Hydroxyproline + Succinate + CO2 (R01252, EC 1.14.11.2). Catalysed by prolyl 4-hydroxylase: P4HA1 (133350700), 133359390, 133359589, 133341866, P4HA3 (133342945).
L-1-Pyrroline-3-hydroxy-5-carboxylate => Hydroxyproline. Hydroxyproline + NAD+ <=> L-1-Pyrroline-3-hydroxy-5-carboxylate + NADH + H+ (R03291, EC 1.5.1.2). Catalysed by pyrroline-5-carboxylate reductase: 133357975, PYCR3.
L-1-Pyrroline-3-hydroxy-5-carboxylate => Hydroxyproline. Hydroxyproline + NADP+ <=> L-1-Pyrroline-3-hydroxy-5-carboxylate + NADPH + H+ (R03293, EC 1.5.1.2). Catalysed by pyrroline-5-carboxylate reductase: 133357975, PYCR3.
L-4-Hydroxyglutamate semialdehyde => L-erythro-4-Hydroxyglutamate. L-erythro-4-Hydroxyglutamate + NADH + H+ <=> L-4-Hydroxyglutamate semialdehyde + NAD+ + H2O (R05051, EC 1.2.1.88). Catalysed by 1-pyrroline-5-carboxylate dehydrogenase: ALDH4A1.
L-erythro-4-Hydroxyglutamate => (4R)-4-Hydroxy-2-oxoglutarate. L-erythro-4-Hydroxyglutamate + 2-Oxoglutarate <=> (4R)-4-Hydroxy-2-oxoglutarate + L-Glutamate (R05052, EC 2.6.1.1). Catalysed by aspartate aminotransferase, cytoplasmic: 133340548; aspartate aminotransferase, mitochondrial: GOT2 (133350887).
(4R)-4-Hydroxy-2-oxoglutarate => Glyoxylate + Pyruvate. (4R)-4-Hydroxy-2-oxoglutarate <=> Pyruvate + Glyoxylate (R00471, EC 4.1.3.16). Catalysed by 4-hydroxy-2-oxoglutarate aldolase: HOGA1 (133360500).
L-1-Pyrroline-3-hydroxy-5-carboxylate => L-erythro-4-Hydroxyglutamate. L-1-Pyrroline-3-hydroxy-5-carboxylate + NAD+ + 2 H2O <=> L-erythro-4-Hydroxyglutamate + NADH + H+ (R04444, EC 1.2.1.88). Catalysed by 1-pyrroline-5-carboxylate dehydrogenase: ALDH4A1.
L-1-Pyrroline-3-hydroxy-5-carboxylate => L-erythro-4-Hydroxyglutamate. L-1-Pyrroline-3-hydroxy-5-carboxylate + NADP+ + 2 H2O <=> L-erythro-4-Hydroxyglutamate + NADPH + H+ (R04445, EC 1.2.1.88). Catalysed by 1-pyrroline-5-carboxylate dehydrogenase: ALDH4A1.
D-Proline => 1-Pyrroline-2-carboxylate. D-Proline + Oxygen <=> 1-Pyrroline-2-carboxylate + Hydrogen peroxide (R02894, EC 1.4.3.3). Catalysed by D-amino-acid oxidase: DAO (133348500).
Peptide => L-Proline. Peptide + H2O <=> L-Proline + Peptide (R00135, EC 3.4.11.5). Catalysed by cytosol aminopeptidase: LAP3 (133343381).
trans-3-Hydroxy-L-proline => 1-Pyrroline-2-carboxylate. trans-3-Hydroxy-L-proline <=> 1-Pyrroline-2-carboxylate + H2O (R04374, EC 4.2.1.77). Catalysed by trans-L-3-hydroxyproline dehydratase: L3HYPDH (133352711).

## Compounds on the reference map, across all species
Peptide; S-Adenosyl-L-methionine; Pyruvate; L-Glutamate; Glyoxylate; L-Arginine; L-Ornithine; Urea; Putrescine; L-Proline; Agmatine; Sarcosine; p-Coumaroyl-CoA; Creatine; Spermidine; 4-Aminobutanoate; Feruloyl-CoA; 5-Aminopentanoate; N-Carbamoylputrescine; L-Aspartate 4-semialdehyde; Nitric oxide; 4-Aminobutyraldehyde; Guanidinoacetate; Spermine; D-Proline; Creatinine; Homocarnosine; 1,3-Diaminopropane; 4-Guanidinobutanoate; N-Carbamoylsarcosine; 5-Amino-2-oxopentanoic acid; S-Adenosylmethioninamine; Hydroxyproline; L-Glutamate 5-semialdehyde; N-Acetyl-L-glutamate 5-semialdehyde; Nopaline; Phosphocreatine; N-Methylhydantoin; 4-Guanidinobutanal; N-Acetylputrescine; 4-Acetamidobutanoate; 4-Guanidinobutanamide; Phosphoguanidinoacetate; L-Glutamyl 5-phosphate; N2-Succinyl-L-arginine; Norspermidine; N2-Succinyl-L-ornithine; 1-Pyrroline-2-carboxylate; 5-Guanidino-2-oxopentanoate; (S)-1-Pyrroline-5-carboxylate; Octopine; L-1-Pyrroline-3-hydroxy-5-carboxylate; trans-3-Hydroxy-L-proline; N-Succinyl-L-glutamate; N-Succinyl-L-glutamate 5-semialdehyde; N(omega)-Hydroxyarginine; N4-Acetylaminobutanal; L-4-Hydroxyglutamate semialdehyde; L-Arginine phosphate; (4R)-4-Hydroxy-2-oxoglutarate; L-erythro-4-Hydroxyglutamate; Feruloylputrescine; gamma-L-Glutamylputrescine; gamma-Glutamyl-gamma-aminobutyraldehyde; 4-(L-gamma-Glutamylamino)butanoate; Carboxyspermidine; Carboxynorspermidine; p-Coumaroylputrescine; cis-3-Hydroxy-L-proline

Name of this pathway: Arginine and proline metabolism - Lethenteron reissneri (Far Eastern brook lamprey)
KEGG pathway lrj00330
Class: Metabolism > Amino acid metabolism

## Modules complete in this genome
Polyamine biosynthesis, arginine => ornithine => putrescine (M00134)
GABA biosynthesis, eukaryotes, putrescine => GABA (M00135)
Creatine pathway (M00047)
Proline biosynthesis, glutamate => proline (M00015)

## Related pathways
Citrate cycle (TCA cycle); Arginine biosynthesis; Alanine, aspartate and glutamate metabolism; Glycine, serine and threonine metabolism; Cysteine and methionine metabolism; Lysine degradation; beta-Alanine metabolism; D-Amino acid metabolism; Glutathione metabolism; Glyoxylate and dicarboxylate metabolism; Butanoate metabolism; Pantothenate and CoA biosynthesis
